One subsystem of AGORA2 Parabacteroides goldsteinii CL02T12C30, a genome-scale metabolic model of Parabacteroides goldsteinii CL02T12C30, version 2.01: 12 reactions and 16 genes.
Reactions are grouped by the subsystem they have in other AGORA2 strains.

- H2O + 1-phosphatidyl-1D-myo-inositol 3,4-bisphosphate(5-) => 1-phosphatidyl-1D-myo-inositol 3-phosphate(3-) + phosphate in the cytoplasm. 1-Phosphatidyl-1D-Myo-Inositol-3, 4-Bisphosphate 4-Phosphohydrolase (EC 3.1.3.66), encoded by HMPREF1076_RS19205.
- ATP + 1D-myo-inositol 1,4,5-trisphosphate(6-) => ADP + H+ + 1D-myo-inositol 1,3,4,5-tetrakisphosphate(8-) in the cytoplasm. Inositol-1, 4, 5-Trisphosphate 3-Kinase, encoded by HMPREF1076_RS10280 or WP_007653812.1.
- 1D-myo-inositol 1-phosphate(2-) <=> D-Glucose 6-phosphate in the cytoplasm. Myo-inositol-1-phosphate isomerase (EC 5.5.1.4), encoded by HMPREF1076_RS07600.
- H2O + 1D-myo-inositol 1-phosphate(2-) => myo-inositol + phosphate in the cytoplasm. Myo-Inositol 1-Phosphatase (EC 3.1.3.25), encoded by HMPREF1076_RS01730.
- myo-inositol + NAD+ => 2-Inosose + H+ + NADH in the cytoplasm. inositol 2 dehydrogenase (EC 1.1.1.18), encoded by HMPREF1076_RS06555 or HMPREF1076_RS04610 or HMPREF1076_RS06715 or HMPREF1076_RS01890 or HMPREF1076_RS01140 or HMPREF1076_RS06110.
- 2-Inosose => D-2,3-Diketo 4-deoxy-epi-inositol + H2O in the cytoplasm. 2-Inosose dehydratase (EC 4.2.1.44), encoded by HMPREF1076_RS12480.
- D-2,3-Diketo 4-deoxy-epi-inositol + H2O => 5-Deoxy glucuronic acid + H+ in the cytoplasm. D-2,3-Dikety 4-deoxy-epi-inisitol dehydratase (EC 3.7.1.22), encoded by HMPREF1076_RS09440.
- H2O + 1D-myo-Inositol 3,4-bisphosphate => 1D-myo-inositol 3-phosphate(2-) + phosphate in the cytoplasm. Inositol-3, 4-Bisphosphate 4-Phosphatase (EC 3.1.3.66), encoded by HMPREF1076_RS19205.
- H2O + 1D-myo-inositol 3-phosphate(2-) => myo-inositol + phosphate in the cytoplasm. Myo-Inositol 3-Phosphatase (EC 3.1.3.25), encoded by HMPREF1076_RS01730.
- H2O + 1D-myo-inositol 4-phosphate(2-) => myo-inositol + phosphate in the cytoplasm. Myo-Inositol 4-Phosphatase (EC 3.1.3.25), encoded by HMPREF1076_RS01730.
- H2O + myo-inositol hexakisphosphate(12-) <=> myo-inositol 1,3,4,5,6-pentakisphosphate(10-) + phosphate in the cytoplasm. myo-Inositol-hexakisphosphate 6-phosphohydrolase, encoded by HMPREF1076_RS18765 or WP_044246285.1.
- ATP + 1-phosphatidyl-1D-myo-inositol 4-phosphate(3-) <=> ADP + H+ + phosphatidylinositol 4,5-bisphosphate in the cytoplasm. ATP:1-phosphatidyl-1D-myo-inositol-4-phosphate 5-phosphotransferase, encoded by K6V26_RS21435.

Genes: HMPREF1076_RS12480, HMPREF1076_RS09440, HMPREF1076_RS19205, HMPREF1076_RS06555, HMPREF1076_RS04610, HMPREF1076_RS06715, HMPREF1076_RS01890, HMPREF1076_RS01140, HMPREF1076_RS06110, HMPREF1076_RS10280, WP_007653812.1, HMPREF1076_RS07600, HMPREF1076_RS01730, HMPREF1076_RS18765, WP_044246285.1, K6V26_RS21435

Subsystem: Inositol phosphate metabolism